External stimuli response > temperature
Lotus japonicus, MapMan bin assignment (MapMan store resource 543)

Identifier: 26.4
Parent bin: External stimuli response
Child terms with annotated genes: External stimuli response > temperature > sensing and signalling (7); External stimuli response > temperature > heat response (7); External stimuli response > temperature > cold response (13)

External stimuli response > temperature > sensing and signalling (7):
- lotjagi1g1v0508700
- lotjagi2g1v0245400
- lotjagi5g1v0199900
- lotjagi6g1v0033700
- lotjagi6g1v0210900
- lotjagi6g1v0258900
- lotjagi6g1v0313200

External stimuli response > temperature > heat response (7):
- lotjagi6g1v0010500
- lotjagi3g1v0542200
- lotjagi4g1v0253800
- lotjagi1g1v0509100
- lotjagi2g1v0264100
- lotjagi2g1v0335200
- lotjagi1g1v0378600

External stimuli response > temperature > cold response (13):
- lotjagi1g1v0333800
- lotjagi1g1v0632200
- lotjagi2g1v0104200
- lotjagi3g1v0037600
- lotjagi3g1v0042500
- lotjagi3g1v0142500
- lotjagi3g1v0157100
- lotjagi3g1v0522700
- lotjagi3g1v0539300
- lotjagi4g1v0128600
- lotjagi5g1v0160000
- lotjagi6g1v0236800
- lotjagi6g1v0237000_lc
